Organism: Zoysia pacifica
Source: PlantRegMap (part 2 of 2)

Genes with the motif in their promoter, continued:
Zpz_sc02730.1.g00090.1.am.mk, Zpz_sc00881.1.g00010.1.am.mk, Zpz_sc01443.1.g00090.1.am.mk, Zpz_sc01368.1.g00220.1.sm.mkhc, Zpz_sc00088.1.g00310.1.am.mk, Zpz_sc04597.1.g00030.1.am.mk, Zpz_sc00802.1.g00190.1.am.mk, Zpz_sc00460.1.g00040.1.am.mk, Zpz_sc00210.1.g00260.1.am.mkhc, Zpz_sc01224.1.g00040.1.am.mk, Zpz_sc00223.1.g00560.1.sm.mk, Zpz_sc02346.1.g00080.1.sm.mkhc, Zpz_sc03333.1.g00030.1.am.mk, Zpz_sc00897.1.g00050.1.sm.mkhc, Zpz_sc02469.1.g00030.1.sm.mk, Zpz_sc00568.1.g00220.1.sm.mk, Zpz_sc04737.1.g00010.1.sm.mk, Zpz_sc01397.1.g00210.1.am.mk, Zpz_sc02012.1.g00060.1.sm.mk, Zpz_sc00014.1.g00110.1.am.mk, Zpz_sc01368.1.g00040.1.sm.mk, Zpz_sc02882.1.g00030.1.sm.mk, Zpz_sc00957.1.g00240.1.sm.mkhc, Zpz_sc00406.1.g00200.1.am.mk, Zpz_sc03463.1.g00030.1.sm.mkhc,
Zpz_sc00448.1.g00270.1.sm.mkhc, Zpz_sc01631.1.g00080.1.am.mk, Zpz_sc00155.1.g00200.1.am.mkhc, Zpz_sc00653.1.g00030.1.sm.mkhc, Zpz_sc00181.1.g00610.1.sm.mk, Zpz_sc03053.1.g00010.1.am.mk, Zpz_sc02870.1.g00010.1.am.mk, Zpz_sc04918.1.g00010.1.am.mk, Zpz_sc01578.1.g00090.1.sm.mk, Zpz_sc00002.1.g00080.1.am.mk, Zpz_sc00833.1.g00100.1.am.mk, Zpz_sc04849.1.g00010.1.sm.mkhc, Zpz_sc05475.1.g00010.1.sm.mk, Zpz_sc02209.1.g00070.1.sm.mkhc, Zpz_sc01259.1.g00110.1.sm.mkhc, Zpz_sc00657.1.g00090.1.am.mk, Zpz_sc00202.1.g00150.1.am.mk, Zpz_sc00275.1.g00210.1.sm.mkhc, Zpz_sc00660.1.g00270.1.sm.mk, Zpz_sc00175.1.g00120.1.am.mk, Zpz_sc00373.1.g00090.1.am.mk, Zpz_sc00904.1.g00110.1.am.mk, Zpz_sc00047.1.g00570.1.am.mk, Zpz_sc00690.1.g00040.1.am.mk, Zpz_sc01329.1.g00140.1.sm.mk,
Zpz_sc05448.1.g00020.1.am.mk, Zpz_sc03017.1.g00030.1.am.mk, Zpz_sc00578.1.g00140.1.sm.mk, Zpz_sc03740.1.g00020.1.am.mk, Zpz_sc04949.1.g00020.1.sm.mk, Zpz_sc00539.1.g00110.1.am.mk, Zpz_sc00818.1.g00110.1.sm.mkhc, Zpz_sc02271.1.g00080.1.am.mk, Zpz_sc01212.1.g00080.1.am.mk, Zpz_sc01974.1.g00110.1.sm.mk, Zpz_sc01662.1.g00020.1.am.mk, Zpz_sc00344.1.g00430.1.am.mk, Zpz_sc00585.1.g00080.1.am.mkhc, Zpz_sc02655.1.g00100.1.sm.mk, Zpz_sc00121.1.g00260.1.sm.mk, Zpz_sc01489.1.g00080.1.sm.mkhc, Zpz_sc00196.1.g00480.1.sm.mk, Zpz_sc01146.1.g00110.1.am.mkhc, Zpz_sc02072.1.g00080.1.sm.mkhc, Zpz_sc07737.1.g00010.1.am.mkhc, Zpz_sc01009.1.g00040.1.am.mk, Zpz_sc00366.1.g00060.1.sm.mkhc, Zpz_sc00841.1.g00170.1.sm.mkhc, Zpz_sc01003.1.g00010.1.sm.mk, Zpz_sc00001.1.g00490.1.sm.mkhc,
Zpz_sc00251.1.g00010.1.am.mk, Zpz_sc04311.1.g00040.1.am.mk, Zpz_sc00778.1.g00070.1.sm.mkhc, Zpz_sc01201.1.g00010.1.sm.mkhc, Zpz_sc02073.1.g00020.1.am.mk, Zpz_sc02680.1.g00110.1.am.mk, Zpz_sc01345.1.g00030.1.am.mk, Zpz_sc00031.1.g00720.1.am.mkhc, Zpz_sc01661.1.g00020.1.am.mk, Zpz_sc03839.1.g00020.1.am.mkhc, Zpz_sc00614.1.g00250.1.am.mk, Zpz_sc02032.1.g00020.1.am.mk, Zpz_sc00695.1.g00180.1.am.mk, Zpz_sc00004.1.g00210.1.am.mk, Zpz_sc03988.1.g00030.1.am.mk, Zpz_sc00279.1.g00070.1.am.mk, Zpz_sc03640.1.g00010.1.am.mk, Zpz_sc03226.1.g00040.1.am.mk, Zpz_sc02430.1.g00050.1.sm.mk, Zpz_sc02032.1.g00150.1.am.mkhc, Zpz_sc01690.1.g00020.1.sm.mk, Zpz_sc01454.1.g00220.1.sm.mk, Zpz_sc02264.1.g00040.1.sm.mkhc, Zpz_sc00165.1.g00550.1.sm.mk, Zpz_sc04407.1.g00030.1.am.mk,
Zpz_sc00928.1.g00220.1.am.mk, Zpz_sc00376.1.g00090.1.sm.mk, Zpz_sc00094.1.g00100.1.am.mk, Zpz_sc03023.1.g00020.1.am.mkhc, Zpz_sc00280.1.g00010.1.am.mk, Zpz_sc00486.1.g00070.1.sm.mkhc, Zpz_sc01925.1.g00090.1.am.mk, Zpz_sc00498.1.g00100.1.sm.mkhc, Zpz_sc04225.1.g00030.1.am.mk, Zpz_sc00831.1.g00060.1.sm.mkhc, Zpz_sc01898.1.g00010.1.am.mk, Zpz_sc00164.1.g00020.1.am.mk, Zpz_sc01589.1.g00030.1.am.mk, Zpz_sc00546.1.g00190.1.am.mk, Zpz_sc01020.1.g00100.1.sm.mkhc, Zpz_sc01657.1.g00050.1.am.mk, Zpz_sc00601.1.g00100.1.am.mk, Zpz_sc00337.1.g00220.1.sm.mkhc, Zpz_sc00036.1.g00910.1.am.mk, Zpz_sc02699.1.g00030.1.sm.mkhc, Zpz_sc00002.1.g01380.1.am.mk, Zpz_sc00360.1.g00010.1.am.mk, Zpz_sc00001.1.g02100.1.am.mk, Zpz_sc00037.1.g00350.1.sm.mk, Zpz_sc00269.1.g00190.1.am.mk,
Zpz_sc00146.1.g00480.1.am.mk, Zpz_sc05696.1.g00010.1.am.mk, Zpz_sc00463.1.g00070.1.am.mk, Zpz_sc00493.1.g00110.1.sm.mk, Zpz_sc01121.1.g00210.1.am.mk, Zpz_sc02747.1.g00080.1.sm.mkhc, Zpz_sc01517.1.g00040.1.sm.mk, Zpz_sc04321.1.g00010.1.sm.mkhc, Zpz_sc01153.1.g00110.1.am.mk, Zpz_sc02573.1.g00030.1.sm.mk, Zpz_sc05408.1.g00020.1.am.mk, Zpz_sc00001.1.g02640.1.am.mk, Zpz_sc01859.1.g00070.1.sm.mk, Zpz_sc01126.1.g00150.1.am.mk, Zpz_sc01047.1.g00010.1.sm.mkhc, Zpz_sc04737.1.g00020.1.sm.mkhc, Zpz_sc03857.1.g00050.1.am.mk, Zpz_sc02668.1.g00020.1.es.mkhc, Zpz_sc01337.1.g00100.1.sm.mkhc, Zpz_sc02968.1.g00080.1.am.mk, Zpz_sc00034.1.g00700.1.am.mkhc, Zpz_sc00796.1.g00020.1.sm.mk, Zpz_sc00828.1.g00050.1.am.mk, Zpz_sc02446.1.g00110.1.am.mk, Zpz_sc03037.1.g00030.1.sm.mk,
Zpz_sc03136.1.g00100.1.am.mk, Zpz_sc00911.1.g00020.1.sm.mkhc, Zpz_sc01168.1.g00200.1.sm.mkhc, Zpz_sc01226.1.g00130.1.am.mk, Zpz_sc01528.1.g00110.1.am.mk, Zpz_sc00084.1.g00690.1.sm.mkhc, Zpz_sc01673.1.g00090.1.am.mk, Zpz_sc07621.1.g00010.1.am.mk, Zpz_sc01289.1.g00150.1.am.mk, Zpz_sc01275.1.g00050.1.am.mk, Zpz_sc00058.1.g00700.1.sm.mkhc, Zpz_sc02951.1.g00080.1.am.mk, Zpz_sc00854.1.g00080.1.am.mkhc, Zpz_sc01028.1.g00170.1.am.mkhc, Zpz_sc00108.1.g00340.1.am.mk, Zpz_sc00031.1.g00710.1.am.mk, Zpz_sc02912.1.g00010.1.am.mk, Zpz_sc00316.1.g00360.1.am.mkhc, Zpz_sc00546.1.g00180.1.sm.mkhc, Zpz_sc01256.1.g00120.1.am.mkhc, Zpz_sc00132.1.g00420.1.sm.mkhc, Zpz_sc01795.1.g00100.1.am.mk, Zpz_sc00006.1.g00220.1.am.mk, Zpz_sc00403.1.g00370.1.am.mk, Zpz_sc00964.1.g00280.1.sm.mkhc,
Zpz_sc00650.1.g00060.1.sm.mkhc, Zpz_sc00011.1.g00670.1.sm.mk, Zpz_sc00004.1.g00940.1.am.mk, Zpz_sc01585.1.g00010.1.am.mk, Zpz_sc00039.1.g00640.1.am.mk, Zpz_sc00411.1.g00300.1.sm.mkhc, Zpz_sc06997.1.g00020.1.am.mk, Zpz_sc00737.1.g00010.1.sm.mkhc, Zpz_sc01515.1.g00100.1.sm.mkhc, Zpz_sc03266.1.g00010.1.am.mk, Zpz_sc00613.1.g00070.1.sm.mkhc, Zpz_sc00792.1.g00060.1.sm.mk, Zpz_sc00001.1.g00310.1.sm.mkhc, Zpz_sc00617.1.g00030.1.am.mk, Zpz_sc00858.1.g00230.1.am.mk, Zpz_sc02007.1.g00040.1.sm.mkhc, Zpz_sc01088.1.g00210.1.sm.mkhc, Zpz_sc00763.1.g00110.1.am.mkhc, Zpz_sc00001.1.g00050.1.am.mk, Zpz_sc02602.1.g00020.1.am.mk, Zpz_sc01959.1.g00050.1.am.mk, Zpz_sc00232.1.g00380.1.sm.mk, Zpz_sc02146.1.g00050.1.am.mkhc, Zpz_sc02509.1.g00060.1.sm.mk, Zpz_sc02557.1.g00070.1.sm.mkhc,
Zpz_sc00878.1.g00110.1.am.mk, Zpz_sc03469.1.g00030.1.sm.mkhc, Zpz_sc02717.1.g00040.1.am.mk, Zpz_sc00169.1.g00260.1.sm.mkhc, Zpz_sc06100.1.g00020.1.sm.mkhc, Zpz_sc02306.1.g00050.1.am.mk, Zpz_sc03948.1.g00030.1.am.mk, Zpz_sc00013.1.g00550.1.am.mk, Zpz_sc00050.1.g00790.1.am.mk, Zpz_sc00259.1.g00470.1.sm.mk, Zpz_sc01281.1.g00070.1.am.mk, Zpz_sc01779.1.g00010.1.am.mk, Zpz_sc00644.1.g00330.1.sm.mk, Zpz_sc00060.1.g00150.1.sm.mk, Zpz_sc00292.1.g00060.1.sm.mkhc, Zpz_sc00192.1.g00510.1.sm.mkhc, Zpz_sc00312.1.g00200.1.am.mk, Zpz_sc01653.1.g00040.1.sm.mk, Zpz_sc01289.1.g00090.1.am.mk, Zpz_sc02979.1.g00060.1.sm.mk, Zpz_sc00344.1.g00320.1.am.mk, Zpz_sc03021.1.g00040.1.sm.mkhc, Zpz_sc02389.1.g00030.1.am.mk, Zpz_sc02388.1.g00070.1.sm.mkhc, Zpz_sc01161.1.g00100.1.sm.mk,
Zpz_sc00972.1.g00040.1.sm.mk, Zpz_sc01492.1.g00060.1.am.mk, Zpz_sc00005.1.g00280.1.am.mk, Zpz_sc02024.1.g00010.1.am.mk, Zpz_sc02642.1.g00010.1.sm.mk, Zpz_sc03767.1.g00030.1.sm.mk, Zpz_sc01262.1.g00050.1.sm.mk, Zpz_sc02392.1.g00070.1.am.mk, Zpz_sc03451.1.g00050.1.am.mk, Zpz_sc00150.1.g00370.1.sm.mkhc, Zpz_sc01977.1.g00130.1.am.mk, Zpz_sc01483.1.g00030.1.sm.mkhc, Zpz_sc02613.1.g00030.1.am.mkhc, Zpz_sc04043.1.g00020.1.sm.mk, Zpz_sc00633.1.g00040.1.sm.mk, Zpz_sc00628.1.g00130.1.sm.mkhc, Zpz_sc05907.1.g00010.1.am.mk, Zpz_sc00006.1.g00110.1.am.mk, Zpz_sc04046.1.g00060.1.am.mk, Zpz_sc01241.1.g00130.1.sm.mkhc, Zpz_sc00180.1.g00250.1.sm.mkhc, Zpz_sc00548.1.g00200.1.am.mk, Zpz_sc03227.1.g00040.1.sm.mk, Zpz_sc00904.1.g00100.1.sm.mkhc, Zpz_sc02386.1.g00040.1.sm.mkhc,
Zpz_sc00239.1.g00290.1.am.mk, Zpz_sc00658.1.g00080.1.am.mk, Zpz_sc02779.1.g00020.1.sm.mk, Zpz_sc00278.1.g00400.1.sm.mkhc, Zpz_sc00368.1.g00350.1.am.mkhc, Zpz_sc01790.1.g00150.1.sm.mk, Zpz_sc00901.1.g00150.1.am.mk, Zpz_sc01331.1.g00090.1.am.mk, Zpz_sc00861.1.g00070.1.sm.mkhc, Zpz_sc02209.1.g00060.1.sm.mk, Zpz_sc00080.1.g00110.1.am.mk, Zpz_sc00300.1.g00290.1.am.mk, Zpz_sc04629.1.g00020.1.am.mk, Zpz_sc00732.1.g00060.1.am.mk, Zpz_sc01265.1.g00090.1.sm.mk, Zpz_sc02808.1.g00020.1.sm.mkhc, Zpz_sc00332.1.g00180.1.am.mk, Zpz_sc01056.1.g00030.1.am.mkhc, Zpz_sc03655.1.g00010.1.sm.mkhc, Zpz_sc00252.1.g00100.1.sm.mk, Zpz_sc11063.1.g00010.1.sm.mk, Zpz_sc00001.1.g02940.1.sm.mkhc, Zpz_sc00848.1.g00020.1.am.mk, Zpz_sc03075.1.g00120.1.sm.mk, Zpz_sc00556.1.g00010.1.am.mk,
Zpz_sc02705.1.g00100.1.am.mk, Zpz_sc00548.1.g00210.1.am.mk, Zpz_sc00550.1.g00050.1.sm.mkhc, Zpz_sc00049.1.g00230.1.am.mk, Zpz_sc00802.1.g00080.1.am.mk, Zpz_sc00613.1.g00010.1.am.mk, Zpz_sc00399.1.g00290.1.am.mk, Zpz_sc00252.1.g00110.1.am.mk, Zpz_sc01905.1.g00020.1.sm.mkhc, Zpz_sc03111.1.g00080.1.sm.mk, Zpz_sc00353.1.g00130.1.am.mk, Zpz_sc03366.1.g00010.1.am.mk, Zpz_sc03025.1.g00060.1.am.mk, Zpz_sc00425.1.g00290.1.sm.mkhc, Zpz_sc03028.1.g00010.1.sm.mkhc, Zpz_sc00103.1.g00040.1.am.mkhc, Zpz_sc00382.1.g00420.1.sm.mkhc, Zpz_sc00781.1.g00020.1.sm.mk, Zpz_sc00725.1.g00070.1.am.mk, Zpz_sc02694.1.g00030.1.sm.mkhc, Zpz_sc01919.1.g00020.1.sm.mk, Zpz_sc02323.1.g00090.1.am.mk, Zpz_sc04986.1.g00030.1.am.mkhc, Zpz_sc00039.1.g00940.1.sm.mk, Zpz_sc00164.1.g00510.1.am.mk,
Zpz_sc00645.1.g00250.1.sm.mkhc, Zpz_sc00964.1.g00150.1.am.mk, Zpz_sc04348.1.g00010.1.am.mk, Zpz_sc01058.1.g00070.1.am.mk, Zpz_sc01003.1.g00110.1.sm.mkhc, Zpz_sc00115.1.g00080.1.sm.mkhc, Zpz_sc00272.1.g00040.1.am.mk, Zpz_sc00013.1.g00250.1.am.mk, Zpz_sc05895.1.g00020.1.am.mk, Zpz_sc00176.1.g00050.1.sm.mkhc, Zpz_sc04992.1.g00010.1.am.mk, Zpz_sc00261.1.g00210.1.sm.mk, Zpz_sc00003.1.g01190.1.am.mk, Zpz_sc04077.1.g00010.1.sm.mk, Zpz_sc01904.1.g00010.1.sm.mk, Zpz_sc01240.1.g00130.1.sm.mk, Zpz_sc00036.1.g00660.1.sm.mk, Zpz_sc00957.1.g00250.1.sm.mk, Zpz_sc01539.1.g00160.1.sm.mkhc, Zpz_sc03817.1.g00020.1.sm.mk, Zpz_sc03984.1.g00010.1.am.mkhc, Zpz_sc00001.1.g01440.1.am.mk, Zpz_sc00086.1.g00330.1.am.mk, Zpz_sc03468.1.g00040.1.am.mk, Zpz_sc00022.1.g00550.1.sm.mk,
Zpz_sc00160.1.g00030.1.am.mk, Zpz_sc00001.1.g01430.1.am.mk, Zpz_sc01759.1.g00020.1.sm.mkhc, Zpz_sc01795.1.g00010.1.am.mk, Zpz_sc01168.1.g00190.1.sm.mk, Zpz_sc04752.1.g00020.1.am.mkhc, Zpz_sc00529.1.g00250.1.am.mk, Zpz_sc00066.1.g00190.1.am.mk, Zpz_sc00069.1.g00530.1.am.mk, Zpz_sc00659.1.g00290.1.am.mk, Zpz_sc01021.1.g00070.1.sm.mk, Zpz_sc02067.1.g00110.1.sm.mkhc, Zpz_sc00072.1.g00030.1.sm.mk, Zpz_sc00138.1.g00180.1.es.mkhc, Zpz_sc00147.1.g00180.1.am.mk, Zpz_sc00001.1.g01670.1.es.mkhc, Zpz_sc03391.1.g00060.1.sm.mkhc, Zpz_sc02016.1.g00190.1.sm.mk, Zpz_sc00021.1.g00010.1.sm.mk, Zpz_sc01662.1.g00120.1.sm.mkhc, Zpz_sc01409.1.g00100.1.es.mkhc, Zpz_sc00023.1.g00100.1.am.mkhc, Zpz_sc00569.1.g00230.1.sm.mkhc, Zpz_sc01726.1.g00010.1.am.mk, Zpz_sc00261.1.g00070.1.am.mk,
Zpz_sc07609.1.g00010.1.am.mk, Zpz_sc02485.1.g00040.1.am.mk, Zpz_sc00438.1.g00040.1.am.mkhc, Zpz_sc00063.1.g00470.1.sm.mkhc, Zpz_sc00486.1.g00060.1.sm.mk, Zpz_sc02600.1.g00110.1.am.mk, Zpz_sc03272.1.g00030.1.am.mk, Zpz_sc00293.1.g00060.1.sm.mkhc, Zpz_sc00585.1.g00250.1.sm.mkhc, Zpz_sc01327.1.g00160.1.sm.mkhc, Zpz_sc00255.1.g00220.1.am.mk, Zpz_sc01939.1.g00160.1.sm.mk, Zpz_sc01603.1.g00030.1.am.mk, Zpz_sc02688.1.g00110.1.am.mk, Zpz_sc01968.1.g00020.1.am.mkhc, Zpz_sc01708.1.g00070.1.sm.mkhc, Zpz_sc00101.1.g00030.1.am.mk, Zpz_sc00239.1.g00310.1.sm.mk, Zpz_sc00328.1.g00170.1.am.mk, Zpz_sc03984.1.g00020.1.am.mk, Zpz_sc00840.1.g00060.1.am.mk, Zpz_sc00836.1.g00110.1.sm.mk, Zpz_sc00237.1.g00360.1.am.mk, Zpz_sc03741.1.g00010.1.sm.mk, Zpz_sc01275.1.g00100.1.am.mk,
Zpz_sc00926.1.g00230.1.sm.mkhc, Zpz_sc01280.1.g00060.1.sm.mk, Zpz_sc01911.1.g00040.1.am.mkhc, Zpz_sc01969.1.g00080.1.am.mk, Zpz_sc04699.1.g00020.1.am.mk, Zpz_sc00168.1.g00080.1.sm.mkhc, Zpz_sc00237.1.g00460.1.am.mk, Zpz_sc00192.1.g00480.1.sm.mkhc, Zpz_sc01884.1.g00140.1.sm.mkhc, Zpz_sc04299.1.g00040.1.sm.mkhc, Zpz_sc00007.1.g00860.1.sm.mkhc, Zpz_sc01112.1.g00030.1.am.mk, Zpz_sc00629.1.g00230.1.am.mk, Zpz_sc00414.1.g00350.1.am.mk, Zpz_sc00975.1.g00040.1.am.mk, Zpz_sc00961.1.g00070.1.am.mk, Zpz_sc00165.1.g00600.1.am.mk, Zpz_sc04059.1.g00100.1.sm.mk, Zpz_sc00014.1.g00330.1.sm.mkhc, Zpz_sc01298.1.g00070.1.am.mk, Zpz_sc01701.1.g00010.1.sm.mkhc, Zpz_sc00374.1.g00210.1.am.mk, Zpz_sc02442.1.g00110.1.sm.mkhc, Zpz_sc00187.1.g00030.1.sm.mk, Zpz_sc01709.1.g00060.1.sm.mkhc,
Zpz_sc00005.1.g00180.1.am.mk, Zpz_sc01884.1.g00120.1.am.mk, Zpz_sc01226.1.g00020.1.am.mk, Zpz_sc00194.1.g00050.1.am.mk, Zpz_sc00104.1.g00600.1.am.mkhc, Zpz_sc02782.1.g00010.1.am.mk, Zpz_sc01662.1.g00010.1.am.mk, Zpz_sc01048.1.g00110.1.am.mk, Zpz_sc00377.1.g00180.1.sm.mkhc, Zpz_sc00775.1.g00080.1.am.mk, Zpz_sc01201.1.g00020.1.sm.mk, Zpz_sc01552.1.g00130.1.sm.mk, Zpz_sc00389.1.g00270.1.am.mk, Zpz_sc00186.1.g00270.1.am.mk, Zpz_sc00150.1.g00250.1.am.mk, Zpz_sc00685.1.g00010.1.am.mk, Zpz_sc01121.1.g00120.1.am.mk, Zpz_sc01226.1.g00090.1.am.mkhc, Zpz_sc00514.1.g00110.1.sm.mk, Zpz_sc01531.1.g00070.1.am.mk, Zpz_sc06761.1.g00020.1.am.mk, Zpz_sc00339.1.g00200.1.sm.mk, Zpz_sc00060.1.g00030.1.sm.mkhc, Zpz_sc00811.1.g00300.1.sm.mkhc, Zpz_sc01515.1.g00110.1.sm.mk,
Zpz_sc01086.1.g00220.1.am.mk, Zpz_sc00321.1.g00010.1.sm.mkhc, Zpz_sc01107.1.g00120.1.sm.mkhc, Zpz_sc00007.1.g00510.1.am.mkhc, Zpz_sc02922.1.g00060.1.sm.mk, Zpz_sc02171.1.g00080.1.sm.mk, Zpz_sc00011.1.g00550.1.am.mk, Zpz_sc02146.1.g00030.1.sm.mkhc, Zpz_sc00035.1.g00430.1.sm.mkhc, Zpz_sc01412.1.g00060.1.sm.mkhc, Zpz_sc04946.1.g00020.1.am.mk, Zpz_sc01534.1.g00060.1.am.mk, Zpz_sc00608.1.g00190.1.am.mk, Zpz_sc02458.1.g00070.1.sm.mk, Zpz_sc01222.1.g00150.1.am.mk, Zpz_sc00733.1.g00010.1.am.mk, Zpz_sc00834.1.g00060.1.am.mkhc, Zpz_sc00672.1.g00080.1.am.mk, Zpz_sc00409.1.g00020.1.sm.mkhc, Zpz_sc06934.1.g00020.1.am.mk, Zpz_sc01949.1.g00090.1.sm.mk, Zpz_sc02250.1.g00120.1.am.mk, Zpz_sc00192.1.g00020.1.am.mk, Zpz_sc00863.1.g00150.1.am.mkhc, Zpz_sc06783.1.g00020.1.sm.mk,
Zpz_sc00840.1.g00080.1.am.mk, Zpz_sc02169.1.g00050.1.am.mk, Zpz_sc01128.1.g00130.1.sm.mk, Zpz_sc02627.1.g00050.1.sm.mk, Zpz_sc01945.1.g00060.1.sm.mkhc, Zpz_sc03110.1.g00030.1.sm.mkhc, Zpz_sc00817.1.g00250.1.sm.mkhc, Zpz_sc00069.1.g00030.1.am.mk, Zpz_sc03273.1.g00010.1.am.mk, Zpz_sc00008.1.g00390.1.sm.mk, Zpz_sc02870.1.g00020.1.am.mk, Zpz_sc01435.1.g00060.1.sm.mk, Zpz_sc00107.1.g00490.1.sm.mk, Zpz_sc00645.1.g00140.1.am.mk, Zpz_sc02271.1.g00060.1.am.mk, Zpz_sc02200.1.g00010.1.am.mk, Zpz_sc00058.1.g00500.1.am.mkhc, Zpz_sc00120.1.g00860.1.am.mk, Zpz_sc03887.1.g00020.1.am.mk, Zpz_sc00298.1.g00070.1.sm.mk, Zpz_sc00352.1.g00020.1.am.mk, Zpz_sc02073.1.g00080.1.sm.mkhc, Zpz_sc02148.1.g00120.1.am.mk, Zpz_sc00014.1.g00090.1.am.mk, Zpz_sc00057.1.g00270.1.sm.mk,
Zpz_sc02268.1.g00050.1.am.mk, Zpz_sc00006.1.g00550.1.am.mk, Zpz_sc02168.1.g00030.1.am.mk, Zpz_sc00047.1.g00500.1.am.mk, Zpz_sc00039.1.g00360.1.am.mk, Zpz_sc00145.1.g00310.1.am.mk, Zpz_sc03726.1.g00040.1.am.mk, Zpz_sc01202.1.g00200.1.sm.mk, Zpz_sc00044.1.g00060.1.sm.mkhc, Zpz_sc01936.1.g00110.1.sm.mk, Zpz_sc02392.1.g00010.1.sm.mk, Zpz_sc00344.1.g00330.1.sm.mkhc, Zpz_sc01536.1.g00220.1.am.mk, Zpz_sc00194.1.g00250.1.sm.mkhc, Zpz_sc01091.1.g00040.1.sm.mkhc, Zpz_sc03927.1.g00050.1.am.mk, Zpz_sc03166.1.g00010.1.am.mk, Zpz_sc00157.1.g00300.1.sm.mk, Zpz_sc00294.1.g00320.1.sm.mk, Zpz_sc02421.1.g00110.1.am.mk, Zpz_sc00029.1.g00970.1.sm.mk, Zpz_sc00283.1.g00070.1.sm.mk, Zpz_sc04860.1.g00010.1.am.mk, Zpz_sc03400.1.g00050.1.am.mk, Zpz_sc00716.1.g00010.1.am.mk,
Zpz_sc01158.1.g00100.1.am.mk, Zpz_sc01672.1.g00050.1.am.mk, Zpz_sc00467.1.g00040.1.sm.mk, Zpz_sc01352.1.g00040.1.sm.mk, Zpz_sc00521.1.g00120.1.am.mk, Zpz_sc00058.1.g00150.1.am.mk, Zpz_sc00004.1.g00660.1.sm.mk, Zpz_sc00585.1.g00130.1.sm.mkhc, Zpz_sc01608.1.g00120.1.am.mk, Zpz_sc00121.1.g00130.1.am.mkhc, Zpz_sc01086.1.g00210.1.am.mkhc, Zpz_sc03662.1.g00030.1.sm.mkhc, Zpz_sc01860.1.g00140.1.am.mk, Zpz_sc00443.1.g00270.1.am.mk, Zpz_sc03735.1.g00040.1.am.mkhc, Zpz_sc02277.1.g00070.1.sm.mkhc, Zpz_sc01069.1.g00120.1.sm.mk, Zpz_sc00950.1.g00140.1.sm.mk, Zpz_sc00045.1.g00770.1.am.mk, Zpz_sc00810.1.g00110.1.sm.mk, Zpz_sc00363.1.g00360.1.sm.mkhc, Zpz_sc00578.1.g00230.1.am.mk, Zpz_sc01680.1.g00160.1.am.mk, Zpz_sc00197.1.g00370.1.sm.mk, Zpz_sc00124.1.g00560.1.sm.mkhc,
Zpz_sc00058.1.g00160.1.am.mk, Zpz_sc02606.1.g00060.1.sm.mkhc, Zpz_sc02054.1.g00070.1.am.mk, Zpz_sc06624.1.g00010.1.am.mk, Zpz_sc00900.1.g00250.1.sm.mkhc, Zpz_sc00644.1.g00320.1.sm.mkhc, Zpz_sc01706.1.g00100.1.am.mk, Zpz_sc00487.1.g00070.1.am.mk, Zpz_sc00003.1.g01680.1.sm.mkhc, Zpz_sc00719.1.g00070.1.am.mk, Zpz_sc00077.1.g00320.1.sm.mk, Zpz_sc00104.1.g00510.1.sm.mk, Zpz_sc00549.1.g00150.1.sm.mk, Zpz_sc01066.1.g00210.1.sm.mkhc, Zpz_sc00058.1.g00780.1.sm.mkhc, Zpz_sc01861.1.g00090.1.am.mk, Zpz_sc00064.1.g00490.1.sm.mk, Zpz_sc03264.1.g00030.1.sm.mk

Regulon: Zpz_sc01843.1.g00120.1.sm.mkhc targets
